Methane metabolism - Pelagibacterium nitratireducens
KEGG pathway pnf00680
Organism: Pelagibacterium nitratireducens (Prokaryotes > Bacteria > Alphaproteobacteria > Pelagibacterium)
The steps and any description are KEGG's general ones. This genome's genes are matched to them by orthology.
Only part of this genome's gene assignments is listed here.
Class: Metabolism > Energy metabolism

[Serine biosynthesis, glycerate-3P => serine (module M00020, partly present)]
Step 1: 3-Phospho-D-glycerate => 3-Phosphonooxypyruvate. 3-Phospho-D-glycerate + NAD+ <=> 3-Phosphonooxypyruvate + NADH + H+ (R01513, EC 1.1.1.95). Catalysed by D-3-phosphoglycerate dehydrogenase / 2-oxoglutarate reductase: serA (V6617_04725).
Step 2: 3-Phosphonooxypyruvate => O-Phospho-L-serine. Reaction R04173.
Step 3: O-Phospho-L-serine => L-Serine. O-Phospho-L-serine + H2O <=> L-Serine + Orthophosphate (R00582, EC 3.1.3.3). Catalysed by phosphoserine phosphatase: serB (V6617_07095).

[Further reactions]
- Glycine => L-Serine. 5,10-Methylenetetrahydrofolate + Glycine + H2O <=> Tetrahydrofolate + L-Serine (R00945, EC 2.1.2.1). Catalysed by glycine hydroxymethyltransferase: glyA (V6617_11300).
- 2-Phospho-D-glycerate <=> Phosphoenolpyruvate. 2-Phospho-D-glycerate <=> Phosphoenolpyruvate + H2O (R00658, EC 4.2.1.11). Catalysed by enolase 1/2/3: eno (V6617_10455).
- Oxaloacetate => (S)-Malate. (S)-Malate + NAD+ <=> Oxaloacetate + NADH + H+ (R00342, EC 1.1.1.37). Catalysed by malate dehydrogenase: mdh (V6617_01105).
- Acetate <=> Acetyl-CoA. ATP + Acetate + CoA <=> AMP + Diphosphate + Acetyl-CoA (R00235, EC 6.2.1.1). Catalysed by acetyl-CoA synthetase: acs (V6617_07235), acs (V6617_08315).
- Coenzyme F420-0 => Coenzyme F420-1. Coenzyme F420-0 + GTP + L-Glutamate <=> Coenzyme F420-1 + GDP + Orthophosphate (R09399, EC 6.3.2.31). Catalysed by dehydro coenzyme F420 reductase / coenzyme F420-0:L-glutamate ligase / coenzyme F420-1:gamma-L-glutamate ligase: cofE (V6617_15375).
- Coenzyme F420-1 => Coenzyme F420. Coenzyme F420-1 + GTP + L-Glutamate <=> Coenzyme F420 + GDP + Orthophosphate (R09400, EC 6.3.2.34). Catalysed by dehydro coenzyme F420 reductase / coenzyme F420-0:L-glutamate ligase / coenzyme F420-1:gamma-L-glutamate ligase: cofE.
- (2R)-3-Sulfolactate => 3-Sulfopyruvate. (2R)-3-Sulfolactate + NAD+ <=> 3-Sulfopyruvate + NADH + H+ (R07136, EC 1.1.1.37). Catalysed by malate dehydrogenase: mdh.
- Glycerone phosphate <=> D-Fructose 1,6-bisphosphate. D-Fructose 1,6-bisphosphate <=> Glycerone phosphate + D-Glyceraldehyde 3-phosphate (R01068, EC 4.1.2.13). Catalysed by fructose-bisphosphate aldolase, class I: V6617_04535.
- D-Fructose 1,6-bisphosphate => D-Fructose 6-phosphate. D-Fructose 1,6-bisphosphate + H2O <=> D-Fructose 6-phosphate + Orthophosphate (R00762, EC 3.1.3.11). Catalysed by fructose-1,6-bisphosphatase II / sedoheptulose-1,7-bisphosphatase: glpX (V6617_11110).
- L-Serine => 5,10-Methylenetetrahydromethanopterin. L-Serine + 5,6,7,8-Tetrahydromethanopterin <=> 5,10-Methylenetetrahydromethanopterin + Glycine + H2O (R09099, EC 2.1.2.1). Catalysed by glycine hydroxymethyltransferase: glyA.
- Dehydro coenzyme F420-0 => Coenzyme F420-0. Coenzyme F420-0 + FMN <=> Dehydro coenzyme F420-0 + Reduced FMN (R12720, EC 1.3.8.17). Catalysed by dehydro coenzyme F420 reductase / coenzyme F420-0:L-glutamate ligase / coenzyme F420-1:gamma-L-glutamate ligase: cofE.
- S-(Hydroxymethyl)glutathione => S-Formylglutathione. S-(Hydroxymethyl)glutathione + NAD+ <=> S-Formylglutathione + NADH + H+ (R06983, EC 1.1.1.284). Catalysed by S-(hydroxymethyl)glutathione dehydrogenase / alcohol dehydrogenase: V6617_08015.
